EMBL GEMs Afipia broomeae ATCC 49717: Murein Recycling
Organism: Afipia broomeae ATCC 49717
28 reactions and 22 genes.
The model file names no subsystems; reactions are grouped by the subsystem or pathway that their identifiers have in BiGG, VMH, KEGG or MetaCyc, so a group may be only a fragment of its pathway.

- H2O + Two disacharide linked murein units, pentapeptide crosslinked tetrapeptide (A2pm->D-ala) (middle of chain) => Two linked disacharide pentapeptide and tetrapeptide murein units (uncrosslinked, middle of chain) in the periplasm. Murein D,D-endopeptidase (murein5px4p) (periplasm), encoded by WP_006022374.1.
- H2O + Three disacharide linked murein units (tetrapeptide crosslinked tetrapeptide (A2pm->D-ala) & tetrapeptide corsslinked tetrapeptide (A2pm->D-ala)) (middle of chain) => Three disacharide linked murein units (tetrapeptide crosslinked tetrapeptide (A2pm->D-ala), one uncrosslinked tetrapaptide) (middle of chain) in the periplasm. Murein D,D-endopeptidase (murein4px4px4p) (periplasm), encoded by WP_006022374.1.
- Three disacharide linked murein units (tetrapeptide crosslinked tetrapeptide (A2pm->D-ala), one uncrosslinked tetrapaptide) (middle of chain) => N-Acetyl-D-glucosamine(anhydrous)N-Acetylmuramyl-tetrapeptide + Two disacharide linked murein units, tetrapeptide corsslinked tetrapeptide (A2pm->D-ala) (middle of chain) in the periplasm. Murein lytic transglycosylase (murein4px4p4p) (periplasm), encoded by WP_006020656.1 or WP_006020893.1 or WP_006020943.1 or WP_006022059.1 or WP_006022601.1 or WP_006023714.1 or WP_083875218.1.
- N-Acetyl-D-glucosamine(anhydrous)N-Acetylmuramyl-tetrapeptide + H2O => L-alanine-D-glutamate-meso-2,6-diaminoheptanedioate-D-alanine + N-Acetyl-D-glucosamine(anhydrous)N-Acetylmuramic acid in the periplasm. N-Acetyl-D-glucosamine(anhydrous)N-Acetylmuramyl-tetrapeptide amidase (periplasm), encoded by WP_006020395.1 or WP_024919174.1.
- N-Acetyl-D-glucosamine(anhydrous)N-Acetylmuramic acid [periplasm] + H+ [periplasm] => N-Acetyl-D-glucosamine(anhydrous)N-Acetylmuramic acid [cytosol] + H+ [cytosol]. GlcNAc-anhMurNAc transport in via proton symport (periplasm), encoded by WP_006022330.1.
- N-Acetyl-D-glucosamine(anhydrous)N-Acetylmuramic acid + H2O => N-Acetyl-D-glucosamine + 1,6-anhydrous-N-Acetylmuramate in the cytosol. N-Acetyl-D-glucosamine(anhydrous)N-Acetylmuramyl beta -1,4-N-acetylglucosaminidase, encoded by WP_006020677.1.
- N-Acetyl-D-glucosamine + ATP => N-Acetyl-D-glucosamine 6-phosphate + ADP + H+ in the cytosol. N-acetylglucosamine kinase (EC 2.7.1.59), no gene assigned.
- 1,6-anhydrous-N-Acetylmuramate + ATP + H2O => N-acetylmuramate 6-phosphate + ADP + H+ in the cytosol. 1,6-anhydrous-N-Acetylmuramate kinase, encoded by WP_006020404.1.
- N-Acetyl-D-glucosamine(anhydrous)N-Acetylmuramyl-tetrapeptide [periplasm] + H+ [periplasm] => N-Acetyl-D-glucosamine(anhydrous)N-Acetylmuramyl-tetrapeptide [cytosol] + H+ [cytosol]. GlcNAc-anhMurNAc tetrapeptide transport in via proton symport (periplasm), encoded by WP_006022330.1.
- N-Acetyl-D-glucosamine(anhydrous)N-Acetylmuramyl-tetrapeptide + H2O => L-alanine-D-glutamate-meso-2,6-diaminoheptanedioate-D-alanine + N-Acetyl-D-glucosamine(anhydrous)N-Acetylmuramic acid in the cytosol. N-Acetyl-D-glucosamine(anhydrous)N-Acetylmuramyl-tetrapeptide amidase, encoded by WP_006021725.1 or WP_024919174.1.
- L-alanine-D-glutamate-meso-2,6-diaminoheptanedioate-D-alanine + H2O => L-alanine-D-glutamate-meso-2,6-diaminoheptanedioate + D-Alanine in the cytosol. Tetrapeptide L,D-carboxypeptidase, no gene assigned.
- L-alanine-D-glutamate-meso-2,6-diaminoheptanedioate + H2O => Meso-2,6-Diaminoheptanedioate + L-alanine-D-glutamate in the cytosol. L-alanyl-gamma-D-glutamyl-meso-diaminopimelate hydrolase, no gene assigned.
- L-alanine-D-glutamate <=> L-alanine-L-glutamate in the cytosol. L-alanyl-gamma-glutamate epimerase (EC 5.1.1.20), encoded by WP_006021471.1.
- L-alanine-L-glutamate + H2O => L-Alanine + L-Glutamate in the cytosol. L-alanyl-gamma-L-glutamate peptidase (EC 3.4.13.18), no gene assigned.
- L-alanine-D-glutamate-meso-2,6-diaminoheptanedioate + ATP + UDP-N-acetylmuramate => ADP + H+ + Phosphate + UDP-N-acetylmuramoyl-L-alanyl-D-gamma-glutamyl-meso-2,6-diaminopimelate in the cytosol. UDP-N-acetylmuramate:L-alanyl-gamma-D-glutamyl-meso-diaminopimelate ligase, no gene assigned.
- N-Acetyl-D-glucosamine(anhydrous)N-Acetylmuramyl-tetrapeptide + H2O => N-Acetyl-D-glucosamine + 1,6-anhydrous-N-Acetylmuramyl-tetrapeptide in the cytosol. N-Acetyl-D-glucosamine(anhydrous)N-Acetylmuramyl-tetrapeptide beta -1,4-N-acetylglucosaminidase, encoded by WP_006020677.1.
- 1,6-anhydrous-N-Acetylmuramyl-tetrapeptide + H2O => L-alanine-D-glutamate-meso-2,6-diaminoheptanedioate-D-alanine + 1,6-anhydrous-N-Acetylmuramate in the cytosol. Anhydrous-N-Acetylmuramyl-tetrapeptide amidase, encoded by WP_006021725.1 or WP_024919174.1.
- H2O + Two disacharide linked murein units, tetrapeptide corsslinked tetrapeptide (A2pm->D-ala) (middle of chain) => Two linked disacharide tetrapeptide murein units (uncrosslinked, middle of chain) in the periplasm. Murein D,D-endopeptidase (murein4px4p) (periplasm), encoded by WP_006022374.1.
- Two linked disacharide tetrapeptide murein units (uncrosslinked, middle of chain) => 2 N-Acetyl-D-glucosamine(anhydrous)N-Acetylmuramyl-tetrapeptide in the periplasm. Murein lytic transglycosylase (murein4p4p) (periplasm), encoded by WP_006020656.1 or WP_006020893.1 or WP_006020943.1 or WP_006022059.1 or WP_006022601.1 or WP_006023714.1 or WP_083875218.1.
- H2O + Two disacharide linked murein units, tripeptide crosslinked tripeptide (A2pm->A2pm) (middle of chain) => Two linked disacharide tripeptide murein units (uncrosslinked, middle of chain) in the periplasm. Murein L,D-endopeptidase (murein3px3p) (periplasm), encoded by WP_006020399.1 or WP_006020666.1 or WP_006022048.1 or WP_006022049.1 or WP_006022413.1 or WP_006023493.1 or WP_041713074.1.
- Two linked disacharide tripeptide murein units (uncrosslinked, middle of chain) => 2 N-Acetyl-D-glucosamine(anhydrous)N-Acetylmuramyl-tripeptide in the periplasm. Murein lytic transglycosylase (murein3p3p) (periplasm), encoded by WP_006020656.1 or WP_006020893.1 or WP_006020943.1 or WP_006022059.1 or WP_006022601.1 or WP_006023714.1 or WP_083875218.1.
- N-Acetyl-D-glucosamine(anhydrous)N-Acetylmuramyl-tripeptide + H2O => L-alanine-D-glutamate-meso-2,6-diaminoheptanedioate + N-Acetyl-D-glucosamine(anhydrous)N-Acetylmuramic acid in the periplasm. N-Acetyl-D-glucosamine(anhydrous)N-Acetylmuramyl-tripeptide amidase (periplasm), encoded by WP_006020395.1 or WP_024919174.1.
- N-Acetyl-D-glucosamine(anhydrous)N-Acetylmuramyl-tripeptide [periplasm] + H+ [periplasm] => N-Acetyl-D-glucosamine(anhydrous)N-Acetylmuramyl-tripeptide [cytosol] + H+ [cytosol]. GlcNAc-anhMurNAc tripeptide transport in via proton symport (periplasm), encoded by WP_006022330.1.
- N-Acetyl-D-glucosamine(anhydrous)N-Acetylmuramyl-tripeptide + H2O => L-alanine-D-glutamate-meso-2,6-diaminoheptanedioate + N-Acetyl-D-glucosamine(anhydrous)N-Acetylmuramic acid in the cytosol. N-Acetyl-D-glucosamine(anhydrous)N-Acetylmuramyl-tripeptide amidase, encoded by WP_006021725.1 or WP_024919174.1.
- N-Acetyl-D-glucosamine(anhydrous)N-Acetylmuramyl-tripeptide + H2O => N-Acetyl-D-glucosamine + 1,6-anhydrous-N-Acetylmuramyl-tripeptide in the cytosol. N-Acetyl-D-glucosamine(anhydrous)N-Acetylmuramyl-tripeptide beta -1,4-N-acetylglucosaminidase, encoded by WP_006020677.1.
- 1,6-anhydrous-N-Acetylmuramyl-tripeptide + H2O => L-alanine-D-glutamate-meso-2,6-diaminoheptanedioate + 1,6-anhydrous-N-Acetylmuramate in the cytosol. Anhydrous-N-Acetylmuramyl-tripeptide amidase, encoded by WP_006021725.1 or WP_024919174.1.
- H2O + Two disacharide linked murein units, pentapeptide corsslinked tripeptide (A2pm->A2pm) (middle of chain) => Two linked disacharide pentapeptide and tripeptide murein units (uncrosslinked, middle of chain) in the periplasm. Murein L,D-endopeptidase (murein5px3p) (periplasm), encoded by WP_006020399.1 or WP_006020666.1 or WP_006022048.1 or WP_006022049.1 or WP_006022413.1 or WP_006023493.1 or WP_041713074.1.
- Two linked disacharide tetrapeptide and tripeptide murein units (uncrosslinked, middle of chain) => N-Acetyl-D-glucosamine(anhydrous)N-Acetylmuramyl-tripeptide + N-Acetyl-D-glucosamine(anhydrous)N-Acetylmuramyl-tetrapeptide in the periplasm. Murein lytic transglycosylase (murein4p3p) (periplasm), encoded by WP_006020656.1 or WP_006020893.1 or WP_006020943.1 or WP_006022059.1 or WP_006022601.1 or WP_006023714.1 or WP_083875218.1.

Genes: WP_006021725.1, WP_024919174.1, WP_006020395.1, WP_006020677.1, WP_006022330.1, WP_006021471.1, WP_006020404.1, WP_006022374.1, WP_006020399.1, WP_006020666.1, WP_006022048.1, WP_006022049.1, WP_006022413.1, WP_006023493.1, WP_041713074.1, WP_006020656.1, WP_006020893.1, WP_006020943.1, WP_006022059.1, WP_006022601.1, WP_006023714.1, WP_083875218.1